CTP biosynthesis via de novo pathway in Leucobacter insecticola

Class: Pyrimidine metabolism. Proteins placed by automatic annotation (unreviewed entries).

Sub-pathway: UDP from UMP (UMPK route)
Step 1 of 1: UMP kinase (EC 2.7.4.22). Genes: pyrH (G7067_10750, A0A6G8FK08)
  UMP + ATP = UDP + ADP [RHEA:24400]

Sub-pathway: CTP from UDP
Step 2 of 2: CTP synthase (glutamine hydrolyzing) (EC 6.3.4.2). Genes: pyrG (G7067_05515, A0A6G8FLW3)
  UTP + L-glutamine + ATP + H2O = CTP + L-glutamate + ADP + phosphate + 2 H(+) [RHEA:26426]
  L-glutamine + H2O = L-glutamate + NH4(+) [RHEA:15889]
  UTP + NH4(+) + ATP = CTP + ADP + phosphate + 2 H(+) [RHEA:16597]
